Alpha-glycerophosphate cycle in Pseudoatta argentina

Class: Phospholipid metabolism. Proteins placed by automatic annotation (unreviewed entries).

Member: glycerol-3-phosphate dehydrogenase (NAD(+)) (EC 1.1.1.8). Genes: Gpdh1 (G6Z78_0005167, A0A836F9M6), Gpdh (G6Z78_0005170, A0A836FDK3)
  sn-glycerol 3-phosphate + NAD(+) = dihydroxyacetone phosphate + NADH + H(+) [RHEA:11092]
